Guanine degradation in Reyranella soli

Class: Purine metabolism. Proteins placed by automatic annotation (unreviewed entries).

Sub-pathway: xanthine from guanine
Step 1 of 1: guanine deaminase (EC 3.5.4.3). Genes: RSO01_73350 (A0A512NMM0)
  guanine + H2O + H(+) = xanthine + NH4(+) [RHEA:14665]
